A KEGG organism pathway
Organism: Magallana gigas (Pacific oyster) (Eukaryotes > Animals > other Protostomes > Mollusks)
Derived from the reference map by orthology, which does not show that the pathway is active here.

[Genes]
105338263: 1-phosphatidylinositol 3-phosphate 5-kinase isoform X1 [K00921; EC 2.7.1.150]
105346717: lysosomal acid lipase/cholesteryl ester hydrolase [K01052; EC 3.1.1.13]
105325272: lysosomal thioesterase PPT2-A [K01074; EC 3.1.2.22]
105340049: lysosomal thioesterase PPT2-A isoform X1 [K01074; EC 3.1.2.22]
105340064: lysosomal thioesterase PPT2-A isoform X1 [K01074; EC 3.1.2.22]
117681820: lysosomal thioesterase PPT2-A-like isoform X1 [K01074; EC 3.1.2.22]
117684455: palmitoyl-protein thioesterase 1-like [K01074; EC 3.1.2.22]
105325388: N-acetylglucosamine-1-phosphodiester alpha-N-acetylglucosaminidase [K01125; EC 3.1.4.45]
105333741: scavenger receptor class F member 2-like isoform X1 [K01125; EC 3.1.4.45]
105344273: scavenger receptor class F member 2 isoform X1 [K01125; EC 3.1.4.45]
105348100: N-acetylgalactosamine-6-sulfatase [K01132; EC 3.1.6.4]
105320184: arylsulfatase B-like [K01135; EC 3.1.6.12]
105320186: arylsulfatase B isoform X1 [K01135; EC 3.1.6.12]
105339974: arylsulfatase J [K01135; EC 3.1.6.12]
105341749: arylsulfatase B [K01135; EC 3.1.6.12]
105345766: arylsulfatase B [K01135; EC 3.1.6.12]
105349071: arylsulfatase B isoform X1 [K01135; EC 3.1.6.12]
105349072: arylsulfatase B [K01135; EC 3.1.6.12]
105349073: arylsulfatase B [K01135; EC 3.1.6.12]
117690967: arylsulfatase J-like isoform X1 [K01135; EC 3.1.6.12]
105329839: iduronate 2-sulfatase [K01136; EC 3.1.6.13]
105333379: N-acetylglucosamine-6-sulfatase-like isoform X2 [K01137; EC 3.1.6.14]
105335715: deoxyribonuclease-2-alpha isoform X1 [K01158; EC 3.1.22.1]
105335718: plancitoxin-1-like [K01158; EC 3.1.22.1]
105335719: uncharacterized protein LOC105335719 [K01158; EC 3.1.22.1]
105335720: plancitoxin-1 isoform X1 [K01158; EC 3.1.22.1]
105339863: cell death-related nuclease 6 [K01158; EC 3.1.22.1]
105339870: plancitoxin-1 [K01158; EC 3.1.22.1]
117680400: deoxyribonuclease-2-alpha-like isoform X1 [K01158; EC 3.1.22.1]
117680530: plancitoxin-1-like [K01158; EC 3.1.22.1]
117686846: deoxyribonuclease-2-alpha-like [K01158; EC 3.1.22.1]
117686847: cell death-related nuclease 6-like [K01158; EC 3.1.22.1]
105318172: beta-mannosidase isoform X1 [K01192; EC 3.2.1.25]
105318173: beta-mannosidase isoform X1 [K01192; EC 3.2.1.25]
105326584: beta-glucuronidase isoform X1 [K01195; EC 3.2.1.31]
105346616: hyaluronidase [K01197; EC 3.2.1.35]
105346625: hyaluronidase-like [K01197; EC 3.2.1.35]
105343267: lysosomal acid glucosylceramidase isoform X1 [K01201; EC 3.2.1.45]
105349057: lysosomal acid glucosylceramidase [K01201; EC 3.2.1.45]
105334333: galactocerebrosidase isoform X1 [K01202; EC 3.2.1.46]
105326821: alpha-galactosidase A [K01204; EC 3.2.1.49]
105331657: alpha-N-acetylgalactosaminidase [K01204; EC 3.2.1.49]
105339434: alpha-N-acetylgalactosaminidase isoform X2 [K01204; EC 3.2.1.49]
105318497: alpha-N-acetylglucosaminidase isoform X1 [K01205; EC 3.2.1.50]
105320344: plasma alpha-L-fucosidase-like [K01206; EC 3.2.1.51]
105321133: alpha-L-fucosidase isoform X4 [K01206; EC 3.2.1.51]
105322550: alpha-L-fucosidase isoform X1 [K01206; EC 3.2.1.51]
105322551: alpha-L-fucosidase [K01206; EC 3.2.1.51]
105322552: alpha-L-fucosidase [K01206; EC 3.2.1.51]
105322568: alpha-L-fucosidase [K01206; EC 3.2.1.51]
105332438: alpha-L-fucosidase isoform X1 [K01206; EC 3.2.1.51]
105333078: alpha-L-fucosidase-like [K01206; EC 3.2.1.51]
105334077: alpha-L-fucosidase [K01206; EC 3.2.1.51]
105346845: plasma alpha-L-fucosidase [K01206; EC 3.2.1.51]
117683019: alpha-L-fucosidase-like [K01206; EC 3.2.1.51]
136269493: alpha-L-fucosidase-like [K01206; EC 3.2.1.51]
105339566: dipeptidyl peptidase 1 [K01275; EC 3.4.14.1]
105328916: cathepsin B isoform X2 [K01363; EC 3.4.22.1]
105323285: cathepsin L1 [K01365; EC 3.4.22.15]
105330701: cathepsin L1 [K01365; EC 3.4.22.15]
105331753: cathepsin L1 [K01365; EC 3.4.22.15]
105331760: cathepsin L1 [K01365; EC 3.4.22.15]
105331761: cathepsin L1 [K01365; EC 3.4.22.15]
105334651: cathepsin L1 isoform X1 [K01365; EC 3.4.22.15]
105334653: cathepsin L1 [K01365; EC 3.4.22.15]
105341596: cathepsin L1 [K01365; EC 3.4.22.15]
105345949: cathepsin L1 isoform X1 [K01365; EC 3.4.22.15]
117686977: cathepsin L1-like [K01365; EC 3.4.22.15]
105319353: legumain [K01369; EC 3.4.22.34]
105345948: cathepsin L1-like isoform X1 [K01371; EC 3.4.22.38]
105333177: uncharacterized protein LOC105333177 [K01373; EC 3.4.22.41]
105344064: cathepsin L1 [K01373; EC 3.4.22.41]
117684915: uncharacterized protein LOC117684915 isoform X1 [K01373; EC 3.4.22.41]
105335927: cathepsin O [K01374; EC 3.4.22.42]
105337691: lysosomal aspartic protease isoform X1 [K01379; EC 3.4.23.5]
105320929: N(4)-(Beta-N-acetylglucosaminyl)-L-asparaginase [K01444; EC 3.5.1.26]
105336257: N(4)-(Beta-N-acetylglucosaminyl)-L-asparaginase [K01444; EC 3.5.1.26]
105348462: N(4)-(Beta-N-acetylglucosaminyl)-L-asparaginase [K01444; EC 3.5.1.26]
105339838: N-sulphoglucosamine sulphohydrolase isoform X1 [K01565; EC 3.10.1.1]
105318342: V-type proton ATPase subunit H isoform X1 [K02144]
105321678: V-type proton ATPase catalytic subunit A isoform X1 [K02145; EC 7.1.2.2]
105318218: V-type proton ATPase subunit d [K02146]
105328999: V-type proton ATPase subunit B [K02147]
105319124: V-type proton ATPase subunit C 1 [K02148]
105336770: V-type proton ATPase subunit D [K02149]
105333395: V-type proton ATPase subunit E [K02150]
117686095: V-type proton ATPase subunit E-like [K02150]
105323172: V-type proton ATPase subunit F [K02151]
105345691: V-type proton ATPase subunit G [K02152]
105339285: V-type proton ATPase subunit e 2 [K02153]
105323790: V-type proton ATPase 116 kDa subunit a isoform X1 [K02154]
105328823: V-type proton ATPase 116 kDa subunit a isoform X1 [K02154]
105321566: V-type proton ATPase 16 kDa proteolipid subunit [K02155]
105318622: V-type proton ATPase 21 kDa proteolipid subunit [K03661]
105348429: V-type proton ATPase subunit S1 [K03662]
105341224: ragulator complex protein LAMTOR3 [K04370]
105342463: clathrin light chain A isoform X1 [K04644]
105340059: clathrin heavy chain 1 isoform X1 [K04646]
105325873: mucolipin 3 [K04994]
105317685: H(+)/Cl(-) exchange transporter 7 isoform X1 [K05016]
105331921: toll-like receptor 3 [K05401]
105334794: ATP-binding cassette, subfamily A (ABC1), member 5 [K05648]
105329404: phospholipase A2 group XV [K06129; EC 3.1.1.5]
105345248: CD63 antigen [K06497]
105336087: lysosome-associated membrane glycoprotein 1-like [K06528]
105336615: uncharacterized protein LOC105336615 [K06528]
105338718: cell wall protein DAN4 [K06528]
105339958: cation-independent mannose-6-phosphate receptor [K06564]
105331599: serine/threonine-protein kinase mTOR isoform X1 [K07203; EC 2.7.11.1]
105317543: regulatory-associated protein of mTOR isoform X1 [K07204]
117684291: regulatory-associated protein of mTOR-like [K07204]
105347620: ras-related protein rab7 [K07897; EC 3.6.5.2]
105336396: ADP-ribosylation factor-like protein 8A [K07955]
105336164: N-acetylglucosamine-1-phosphotransferase subunits alpha/beta isoform X1 [K08239; EC 2.7.8.17]
105338320: target of rapamycin complex subunit lst8 [K08266]
105349124: biogenesis of lysosome-related organelles complex 1 subunit 4 isoform X1 [K08366]
105338335: syntaxin-17 isoform X2 [K08491]
105319313: synaptosomal-associated protein 29 [K08509]
105337095: vesicle-associated membrane protein 8 [K08512, K08515]
105328526: vesicle-associated membrane protein 7 [K08515]
105329813: uncharacterized protein LOC105329813 isoform X1 [K08515]
105339149: vesicle-associated membrane protein 7-like [K08515]
105327153: cathepsin Z-like [K08568; EC 3.4.18.1]
105317136: uncharacterized protein LOC105317136 [K09105]
105326867: uncharacterized protein LOC105326867 [K09455]
105342338: transcription factor EC isoform X1 [K09455]
105345047: uncharacterized protein LOC105345047 [K09455]
105332562: N-acetylglucosamine-1-phosphate transferase, gamma subunit [K10087]
105318065: cation-dependent mannose-6-phosphate receptor [K10089]
105337411: uncharacterized protein LOC105337411 [K10089]
105345520: cation-dependent mannose-6-phosphate receptor [K10089]
105341999: heparan-alpha-glucosaminide N-acetyltransferase isoform X2 [K10532; EC 2.3.1.78]
105346373: heparan-alpha-glucosaminide N-acetyltransferase [K10532; EC 2.3.1.78]
105326836: telomere length regulation protein TEL2 homolog isoform X1 [K11137]
105333224: AP-2 complex subunit alpha-2 isoform X1 [K11824]
105345381: AP-2 complex subunit mu [K11826]
105317810: AP-2 complex subunit sigma [K11827]
105342668: sialin [K12301]
105332166: MFS transporter, DHA1 family, ceroid-lipofuscinosis neuronal protein 7 [K12307]
105340763: beta-galactosidase isoform X1 [K12309; EC 3.2.1.23]
105348542: di-N-acetylchitobiase [K12310; EC 3.2.1.-]
105347338: lysosomal alpha-mannosidase isoform X1 [K12311; EC 3.2.1.24]
105347340: lysosomal alpha-mannosidase isoform X1 [K12311; EC 3.2.1.24]
105328336: lysosomal alpha-glucosidase [K12316; EC 3.2.1.20]
105334663: acid ceramidase-like precursor [K12348; EC 3.5.1.23]
105348190: sphingomyelin phosphodiesterase [K12350; EC 3.1.4.12]
105333823: ceroid-lipofuscinosis neuronal protein 6 [K12359]
105317281: protein CLN8 [K12360]
105320156: beta-hexosaminidase subunit alpha [K12373; EC 3.2.1.52]
105320220: beta-hexosaminidase [K12373; EC 3.2.1.52]
105324557: beta-hexosaminidase subunit beta isoform X1 [K12373; EC 3.2.1.52]
105324935: chitobiase [K12373; EC 3.2.1.52]
105325215: putative beta-hexosaminidase [K12373; EC 3.2.1.52]
105325216: putative beta-hexosaminidase [K12373; EC 3.2.1.52]
105327085: beta-hexosaminidase-like [K12373; EC 3.2.1.52]
105331402: beta-hexosaminidase [K12373; EC 3.2.1.52]
105332068: chitobiase [K12373; EC 3.2.1.52]
105343585: beta-hexosaminidase subunit alpha isoform X3 [K12373; EC 3.2.1.52]
105346729: beta-hexosaminidase subunit beta isoform X1 [K12373; EC 3.2.1.52]
105348455: beta-hexosaminidase subunit alpha isoform X1 [K12373; EC 3.2.1.52]
117687051: beta-hexosaminidase-like isoform X1 [K12373; EC 3.2.1.52]
117688100: beta-hexosaminidase-like isoform X1 [K12373; EC 3.2.1.52]
136276629: beta-hexosaminidase subunit beta-like isoform X1 [K12373; EC 3.2.1.52]
105340758: uncharacterized protein LOC105340758 isoform X2 [K12382]
105318146: ganglioside GM2 activator [K12383]
105320698: ganglioside GM2 activator isoform X1 [K12383]
105323362: ganglioside GM2 activator-like [K12383]
105330041: ganglioside GM2 activator [K12383]
105330237: ganglioside GM2 activator [K12383]
105346017: ganglioside GM2 activator [K12383]
105346018: ganglioside GM2 activator-like [K12383]
105346019: ganglioside GM2 activator [K12383]
105346653: ganglioside GM2 activator [K12383]
105348613: ganglioside GM2 activator-like isoform X1 [K12383]
117690737: ganglioside GM2 activator-like [K12383]
105329422: lysosome membrane protein 2 [K12384]
105337790: cystinosin isoform X1 [K12386]
105321634: lysosomal-associated transmembrane protein [K12387]
105321665: sortilin [K12388]
105338453: ceroid-lipofuscinosis neuronal protein 5 [K12390]
105329663: AP-1 complex subunit gamma-1 isoform X4 [K12391]
105331028: AP-1 complex subunit beta-1 [K12392]
105318616: AP-1 complex subunit mu-1 [K12393]
105344281: AP-1 complex subunit sigma-2 isoform X1 [K12394]
105335563: AP-3 complex subunit delta-1-like isoform X1 [K12396]
105338683: AP-3 complex subunit beta-2 isoform X1 [K12397]
105344284: AP-3 complex subunit mu-2 [K12398]
105335186: AP-3 complex subunit sigma-1 isoform X1 [K12399]
105329029: AP-4 complex subunit epsilon-1-like isoform X1 [K12400]
105341710: AP-4 complex subunit beta-1 [K12401]
105336891: AP-4 complex subunit mu [K12402]
105340100: AP-4 complex subunit sigma-1 [K12403]
105335967: ADP-ribosylation factor-binding protein GGA1 isoform X1 [K12404]
105318596: NPC intracellular cholesterol transporter 2 isoform X1 [K13443]
105346705: formylglycine-generating enzyme [K13444; EC 1.8.3.7]
105320680: uncharacterized protein LOC105320680 [K14209]
105329718: proton-coupled amino acid transporter 4 [K14209]
105338428: proton-coupled amino acid transporter 4 [K14209]
105340931: amino acid transporter AVT3C isoform X3 [K14209]
105342067: tartrate-resistant acid phosphatase type 5 [K14379; EC 3.1.3.2]
105348036: lysosomal acid phosphatase isoform X1 [K14410; EC 3.1.3.2]
117683482: prostatic acid phosphatase-like [K14410; EC 3.1.3.2]
105348980: solute carrier family 15 member 4 isoform X1 [K14638]
105321598: solute carrier family 38 (sodium-coupled neutral amino acid transporter), member 9 [K14995]
105325946: uncharacterized protein LOC105325946 isoform X1 [K16184]
105347975: Ras-related GTP-binding protein A/B [K16185]
105341563: Ras-related GTP-binding protein C/D [K16186]
105319930: ragulator complex protein LAMTOR5 [K16344]
105347165: biogenesis of lysosome-related organelles complex 1 subunit 2 [K16750]
105341433: two pore calcium channel protein 1 [K16896]
105321295: vacuolar protein sorting-associated protein 26B-like isoform X1 [K18466]
105318650: vacuolar protein sorting-associated protein 29 [K18467]
105347215: vacuolar protein sorting-associated protein 35 isoform X1 [K18468]
105329256: AP-5 complex subunit beta-1 isoform X1 [K19022]
105341770: AP-5 complex subunit mu-1 [K19023]
105336383: AP-5 complex subunit sigma-1 [K19024]
105335966: AP-5 complex subunit zeta-1 [K19025]
105333084: spatacsin [K19026]
105319618: zinc finger FYVE domain-containing protein 26 isoform X2 [K19027]
105340323: lipopolysaccharide-induced tumor necrosis factor-alpha factor homolog isoform X1 [K19363]
105320499: vacuolar protein sorting-associated protein 13A isoform X1 [K19525]
105332910: vacuolar protein sorting-associated protein 13A isoform X1 [K19525]
117688217: vacuolar protein sorting-associated protein 13A-like [K19525]
105344265: SNARE-associated protein Snapin [K20002]
105327653: oxysterol-binding protein-related protein 1 [K20174]
105338358: vacuolar protein sorting-associated protein 11 homolog [K20179]
105323089: vacuolar protein sorting-associated protein 16 homolog isoform X1 [K20180]
105348706: vacuolar protein sorting-associated protein 18 homolog isoform X2 [K20181]
105319309: vacuolar protein sorting-associated protein 33A isoform X1 [K20182]
105340613: vam6/Vps39-like protein [K20183]
105336073: vacuolar protein sorting-associated protein 41 homolog isoform X8 [K20184]
105332711: biogenesis of lysosome-related organelles complex 1 subunit 1 [K20185]
105321882: biogenesis of lysosome-related organelles complex 1 subunit 3 [K20186]
105328374: biogenesis of lysosome-related organelles complex 1 subunit 3 [K20186]
109618905: biogenesis of lysosome-related organelles complex 1 subunit 3-like isoform X1 [K20186]
117691559: biogenesis of lysosome-related organelles complex 1 subunit 3-like isoform X1 [K20186]
105343778: biogenesis of lysosome-related organelles complex 1 subunit 5 isoform X2 [K20187]
105331574: biogenesis of lysosome-related organelles complex 1 subunit 6 [K20188]
105344705: dysbindin isoform X1 [K20189]
105320959: ragulator complex protein LAMTOR1 [K20397]
105344615: ragulator complex protein LAMTOR2 [K20398]
109618986: ragulator complex protein LAMTOR4 [K20399]
105335164: DEP domain-containing mTOR-interacting protein [K20402]
105334475: TELO2-interacting protein 1 homolog [K20403]
105338760: oxysterol-binding protein 1 isoform X1 [K20456]
105327337: oxysterol-binding protein-related protein 6 isoform X1 [K20463]
105317499: kxDL motif-containing protein 1-like [K20818]
105340035: BLOC-1-related complex subunit 5 isoform X1 [K20819]
105318802: BLOC-1-related complex subunit 6 [K20820]
105332672: BLOC-1-related complex subunit 7 [K20821]
105332052: BLOC-1-related complex subunit 8 isoform X1 [K20822]
105339973: natural resistance-associated macrophage protein 2-like [K21398]
105326839: phosphatidylinositol 3,5-bisphosphate 5-phosphatase [K22913; EC 3.1.3.-]
105338839: uncharacterized protein LOC105338839 isoform X1 [K23282]
117680310: uncharacterized protein LOC117680310 isoform X1 [K23282]
105337543: osteopetrosis-associated transmembrane protein 1 [K23863]
105349075: dmX-like protein 2 isoform X12 [K24155]
105328466: protein rogdi [K24628]
105327163: WD repeat-containing protein 7 isoform X1 [K24738]
105331106: oxidation resistance protein 1 isoform X1 [K25442]
105342910: lysosomal cholesterol signaling protein [K28455]

The pathway described above: Lysosome - Magallana gigas (Pacific oyster)
KEGG pathway crg04142
Class: Cellular Processes > Transport and catabolism
